# Histidine metabolism - Flavobacterium sediminis
KEGG pathway fse00340
Organism: Flavobacterium sediminis (Prokaryotes > Bacteria > Bacteroidota > Flavobacterium)
Projected from a reference pathway through KEGG orthologs, so not all of it need apply to this organism.
Only part of this genome's gene assignments is listed here.
Class: Metabolism > Amino acid metabolism

Histidine degradation, histidine => N-formiminoglutamate => glutamate (module M00045, complete in this genome):
1) L-Histidine => Urocanate. L-Histidine <=> Urocanate + Ammonia (R01168, EC 4.3.1.3). Catalysed by histidine ammonia-lyase: hutH (DI487_14525).
2) Urocanate => 4-Imidazolone-5-propanoate. 4-Imidazolone-5-propanoate <=> Urocanate + H2O (R02914, EC 4.2.1.49). Catalysed by urocanate hydratase: DI487_10575.
3) 4-Imidazolone-5-propanoate => N-Formimino-L-glutamate. 4-Imidazolone-5-propanoate + H2O <=> N-Formimino-L-glutamate (R02288, EC 3.5.2.7). Catalysed by imidazolonepropionase: DI487_14180.
4) N-Formimino-L-glutamate => N-Formyl-L-glutamate. Reaction R02286.
5) N-Formyl-L-glutamate => L-Glutamate. Reaction R00525.
  Alternative to steps 4-5: N-Formimino-L-glutamate => L-Glutamate. N-Formimino-L-glutamate + H2O <=> L-Glutamate + Formamide (R02285, EC 3.5.3.8). Catalysed by formiminoglutamase: DI487_14170.

Histidine biosynthesis, PRPP => histidine (module M00026, partly present):
1) 5-Phospho-alpha-D-ribose 1-diphosphate <=> 1-(5-Phospho-D-ribosyl)-ATP. 1-(5-Phospho-D-ribosyl)-ATP + Diphosphate <=> ATP + 5-Phospho-alpha-D-ribose 1-diphosphate (R01071, EC 2.4.2.17). Catalysed by ATP phosphoribosyltransferase: DI487_15005.
2) 1-(5-Phospho-D-ribosyl)-ATP => Phosphoribosyl-AMP. 1-(5-Phospho-D-ribosyl)-ATP + H2O <=> Phosphoribosyl-AMP + Diphosphate (R04035, EC 3.6.1.31). Catalysed by phosphoribosyl-AMP cyclohydrolase / phosphoribosyl-ATP pyrophosphohydrolase: DI487_14970.
3) Phosphoribosyl-AMP => 5-(5-Phospho-D-ribosylaminoformimino)-1-(5-phosphoribosyl)-imidazole-4-carboxamide. Phosphoribosyl-AMP + H2O <=> 5-(5-Phospho-D-ribosylaminoformimino)-1-(5-phosphoribosyl)-imidazole-4-carboxamide (R04037, EC 3.5.4.19). Catalysed by phosphoribosyl-AMP cyclohydrolase / phosphoribosyl-ATP pyrophosphohydrolase: DI487_14970.
4) 5-(5-Phospho-D-ribosylaminoformimino)-1-(5-phosphoribosyl)-imidazole-4-carboxamide <=> N-(5'-Phospho-D-1'-ribulosylformimino)-5-amino-1-(5''-phospho-D-ribosyl)-4-imidazolecarboxamide (R04640, EC 5.3.1.16). Catalysed by phosphoribosylformimino-5-aminoimidazole carboxamide ribotide isomerase: hisA (DI487_14980).
5) N-(5'-Phospho-D-1'-ribulosylformimino)-5-amino-1-(5''-phospho-D-ribosyl)-4-imidazolecarboxamide => D-erythro-1-(Imidazol-4-yl)glycerol 3-phosphate. N-(5'-Phospho-D-1'-ribulosylformimino)-5-amino-1-(5''-phospho-D-ribosyl)-4-imidazolecarboxamide + L-Glutamine <=> D-erythro-1-(Imidazol-4-yl)glycerol 3-phosphate + 1-(5'-Phosphoribosyl)-5-amino-4-imidazolecarboxamide + L-Glutamate (R04558, EC 4.3.2.10). Catalysed by imidazole glycerol-phosphate synthase subunit HisF: DI487_14975.
6) D-erythro-1-(Imidazol-4-yl)glycerol 3-phosphate => 3-(Imidazol-4-yl)-2-oxopropyl phosphate. D-erythro-1-(Imidazol-4-yl)glycerol 3-phosphate <=> 3-(Imidazol-4-yl)-2-oxopropyl phosphate + H2O (R03457, EC 4.2.1.19). Catalysed by imidazoleglycerol-phosphate dehydratase / histidinol-phosphatase: DI487_14990.
7) 3-(Imidazol-4-yl)-2-oxopropyl phosphate <=> L-Histidinol phosphate. L-Histidinol phosphate + 2-Oxoglutarate <=> 3-(Imidazol-4-yl)-2-oxopropyl phosphate + L-Glutamate (R03243, EC 2.6.1.9). Catalysed by histidinol-phosphate aminotransferase: hisC (DI487_14995).
8) L-Histidinol phosphate => L-Histidinol. L-Histidinol phosphate + H2O <=> L-Histidinol + Orthophosphate (R03013, EC 3.1.3.15). Catalysed by imidazoleglycerol-phosphate dehydratase / histidinol-phosphatase: DI487_14990.
9) L-Histidinol => L-Histidinal. L-Histidinol + NAD+ <=> L-Histidinal + NADH + H+ (R03012, EC 1.1.1.23). Catalysed by histidinol dehydrogenase: hisD (DI487_15000).
10) L-Histidinal => L-Histidine. L-Histidinal + H2O + NAD+ <=> L-Histidine + NADH + H+ (R01163, EC 1.1.1.23). Catalysed by histidinol dehydrogenase: hisD.

Modules complete in this genome:
  Histidine degradation, histidine => N-formiminoglutamate => glutamate (M00045)
